Organism: Neorhizobium alkalisoli. Proteins placed by automatic annotation (unreviewed entries).

Sub-pathway: N-formimidoyl-L-glutamate from L-histidine
Step 1 of 3: histidine ammonia-lyase (EC 4.3.1.3). Genes: hutH (FHW37_101305, A0A561R792)
  L-histidine = trans-urocanate + NH4(+) [RHEA:21232]
Step 2 of 3: urocanate hydratase (EC 4.2.1.49). Genes: FHW37_105355 (A0A561QPP6), hutU (FHW37_101304, A0A561R7B0)
  4-imidazolone-5-propanoate = trans-urocanate + H2O [RHEA:13101]
Step 3 of 3: imidazolonepropionase (EC 3.5.2.7). Genes: hutI (FHW37_101306, A0A561R7C7)
  4-imidazolone-5-propanoate + H2O = N-formimidoyl-L-glutamate [RHEA:23660]

Pathway: L-histidine degradation into L-glutamate (amino-acid degradation) in Neorhizobium alkalisoli.
